Pyrimidine degradation in Fuerstiella marisgermanici NH11

Genome GCF_001983935.1 (Planctomycetota); 5 of 7 orthologous groups present.

- PncA, Ureidoacrylate amidohydrolase (COG1335; EC 3.5.1.110): Fuma_RS06760 (WP_077028152.1, 222 aa), Fuma_RS22205 (WP_083732237.1, 358 aa), Fuma_RS22860 (WP_077026157.1, 196 aa), Fuma_RS27855 (WP_083732377.1, 522 aa), Fuma_RS35470 (WP_077027053.1, 515 aa)
  (1) (Z)-3-ureidoacrylate + H2O + H(+) = (Z)-3-aminoacrylate + NH4(+) + CO2. (2) (Z)-2-methylureidoacrylate + H2O + H(+) = (Z)-2-methylaminoacrylate + NH4(+) + CO2
- RidA, Enamine deaminase RidA (COG0251; EC 3.5.99.10): Fuma_RS17535 (WP_077025270.1, 146 aa), Fuma_RS28350 (WP_077027082.1, 153 aa), Fuma_RS34445 (WP_083732376.1, 669 aa)
  (1) 2-iminobutanoate + H2O = 2-oxobutanoate + NH4(+). (2) 2-iminopropanoate + H2O = pyruvate + NH4(+)
- NfnB, Malonic semialdehyde reductase (COG0778; EC 1.1.1.298): Fuma_RS28275 (WP_077027070.1, 204 aa)
  3-hydroxypropanoate + NADP(+) = 3-oxopropanoate + NADPH + H(+)
- YdfG, 3-hydroxy acid dehydrogenase (COG4221; 1.1.1.298;EC 1.1.1.381): Fuma_RS02575 (WP_077022753.1, 263 aa), Fuma_RS10595 (WP_077024116.1, 252 aa), Fuma_RS32615 (WP_077027802.1, 259 aa)
  3-hydroxypropanoate + NADP(+) = 3-oxopropanoate + NADPH + H(+); L-allo-threonine + NADP(+) = aminoacetone + CO2 + NADPH
- RutF, NADH-flavin reductase (COG1853; EC 1.5.1.42): Fuma_RS04935 (WP_077023164.1, 164 aa), Fuma_RS29425 (WP_077028636.1, 203 aa)
  FMNH2 + NAD(+) = FMN + NADH + 2 H(+)
Not found in this genome: SsuD (COG2141), UraA (COG2233)
